Alginate biosynthesis in Paracoccus lutimaris

Class: Glycan biosynthesis. Proteins placed by automatic annotation (unreviewed entries).

Other members. Genes: DFP89_101358 (A0A368Z8Y3)
